Protoheme biosynthesis in Corynebacterium heidelbergense

Class: Porphyrin-containing compound metabolism. Proteins placed by automatic annotation (unreviewed entries).

Member: coproporphyrinogen III oxidase (coproporphyrin-forming) (EC 1.3.3.15). Genes: hemG (DLJ54_06165, A0A364V5F2)
  coproporphyrinogen III + 3 O2 = coproporphyrin III + 3 H2O2 [RHEA:43436]
Member: coproporphyrin ferrochelatase (EC 4.99.1.9). Genes: cpfC (DLJ54_06590, A0A364V568)
  Fe-coproporphyrin III + 2 H(+) = coproporphyrin III + Fe(2+) [RHEA:49572]
